brassinosteroid biosynthesis I

Organism: Thellungiella parvula
Source: TparvulaCyc enzyme list, placed on PMN pathways by enzyme name (computationally predicted pathway/genome database)

Steps:
1. campesterol => campest-4-en-3β-ol (EC 5.3.3.1; RXN-709)
   no enzyme is linked to this step in the database
2. campest-4-en-3β-ol + NAD+ => campest-4-en-3-one + NADH + H+ (EC 1.1.1.357; RXN-710)
   no enzyme is linked to this step in the database
3. H+ + campest-4-en-3-one + NADPH => (5α)-campestan-3-one + NADP+ (EC 1.3.1; RXN-711)
   no enzyme is linked to this step in the database
4. (5α)-campestan-3-one + a reduced two electron carrier => campestanol + an oxidized electron carrier (EC 1.1; RXN-712)
   no enzyme is linked to this step in the database
5. H+ + campestanol + dioxygen + NADPH => 6-deoxocathasterone + H2O + NADP+ (EC 1.14.13; RXN-773)
   enzyme: campestanol hydroxylase, encoded by TP6G29620, TP5G11560
6. 6-deoxocathasterone + dioxygen + a reduced two electron carrier => 6-deoxoteasterone + H2O + an oxidized electron carrier (EC 1.14.99; RXN-774)
   enzyme: 6-deoxocathasterone hydroxylase, encoded by TP6G37200
7. 6-deoxoteasterone + an oxidized electron carrier => 3-dehydro-6-deoxoteasterone + a reduced two electron carrier (EC 1.1; RXN-775)
   no enzyme is linked to this step in the database
8. 3-dehydro-6-deoxoteasterone + a reduced two electron carrier => 6-deoxotyphasterol + an oxidized electron carrier (EC 1.1; RXN-776)
   no enzyme is linked to this step in the database
9. 6-deoxotyphasterol + dioxygen + a reduced [NADPH-hemoprotein reductase] => 6-deoxocastasterone + H2O + an oxidized [NADPH-hemoprotein reductase] (EC 1.14.14; RXN-777)
   enzyme: 6-deoxotyphasterol C-23 hydroxylase, encoded by TP7G34040, TP3G11930
10. 6-deoxocastasterone + dioxygen + NADPH + H+ => 6α-hydroxy-castasterone + H2O + NADP+ (EC 1.14.13; RXN-778)
   no enzyme is linked to this step in the database
11. 6α-hydroxy-castasterone + NADP+ => castasterone + NADPH + H+ (EC 1.1.1; RXN-779)
   enzyme: castasterone synthase, encoded by TP7G02910, TP2G18100
12. 6-deoxotyphasterol + dioxygen + NADPH + H+ => 6-hydroxytyphasterol + H2O + NADP+ (EC 1.14.13; RXN-4241)
   no enzyme is linked to this step in the database
   follows step 8
13. 6-hydroxytyphasterol + NADP+ => typhasterol + NADPH + H+ (EC 1.1.1; RXN-16171)
   no enzyme is linked to this step in the database
14. 3-dehydro-6-deoxoteasterone + dioxygen + NADPH + H+ => 3-dehydro-6-hydroxyteasterone + H2O + NADP+ (EC 1.14.13; RXN-11535)
   no enzyme is linked to this step in the database
   follows step 7
15. 3-dehydro-6-hydroxyteasterone + NADP+ => 3-dehydroteasterone + NADPH + H+ (EC 1.1.1; RXN-16173)
   no enzyme is linked to this step in the database
16. 6-deoxoteasterone + dioxygen + NADPH + H+ => 6-hydroxyteasterone + H2O + NADP+ (EC 1.14.13; RXN-11536)
   no enzyme is linked to this step in the database
   follows step 6
17. 6-hydroxyteasterone + NADP+ => teasterone + NADPH + H+ (EC 1.1.1; RXN-16172)
   no enzyme is linked to this step in the database
18. campestanol + dioxygen + a reduced two electron carrier => (6α)-hydroxycampestanol + H2O + an oxidized electron carrier (EC 1.14.99; RXN-713)
   no enzyme is linked to this step in the database
   follows step 4
19. (6α)-hydroxycampestanol + an oxidized electron carrier => 6-oxocampestanol + a reduced two electron carrier (RXN-714)
   no enzyme is linked to this step in the database
20. H+ + 6-oxocampestanol + dioxygen + NADPH => cathasterone + H2O + NADP+ (EC 1.14.13; RXN-715)
   enzyme: 6-oxocampestanol hydroxylase, encoded by TP6G29620, TP5G11560
21. cathasterone + dioxygen + a reduced two electron carrier => teasterone + H2O + an oxidized electron carrier (EC 1.14.99; RXN-716)
   enzyme: cathasterone hydroxylase, encoded by TP6G37200
22. teasterone + an oxidized electron carrier => 3-dehydroteasterone + a reduced two electron carrier (RXN-717)
   no enzyme is linked to this step in the database
   follows step 17
23. 3-dehydroteasterone + a reduced two electron carrier => typhasterol + an oxidized electron carrier (RXN-718)
   no enzyme is linked to this step in the database
   follows step 15
24. typhasterol + dioxygen + a reduced two electron carrier => castasterone + H2O + an oxidized electron carrier (EC 1.14.99; RXN-719)
   enzyme: typhasterol C-23 hydroxylase, encoded by TP7G34040, TP3G11930
   follows step 13
25. H+ + castasterone + NADPH + dioxygen => brassinolide + NADP+ + H2O (EC 1.14.13; RXN-720)
   enzyme: brassinolide synthase, encoded by TP2G18100
   follows step 11

Genes (7): TP6G29620, TP5G11560, TP6G37200, TP7G34040, TP3G11930, TP7G02910, TP2G18100

Identifier: PWY-699
Synonyms: brassinosteroid biosynthesis - early and late C-6 oxidation pathways
Pathway class: Brassinosteroid Biosynthesis
Evidence in the reference record: experimental
References: PMID 11746219, 10982435, 11268216, 9865154, 14502988, 17138693

Summary (from the reference record of this pathway):
Brassinosteroids are steroidal hormones that regulate the growth and development of plants. Brassinosteroids are C27, C28 and C29 steroids depending on their C-24 alkyl substituents. More than 50 free, naturally occurring brassinosteroids have been identified in plants, of which brassinolide (BL) is the most biologically active C28, and together with its C28 congeners, is distributed widely in the plant kingdom [PMID 15012241]. The biosynthesis pathway of brassinolide was initially elucidated using cultured Catharanthus roseus cells. Extensive metabolic studies suggested parallel-branched brassinolide pathways, namely the early and late C-6 oxidation pathways [PMID 14502988]. It has proposed that the late C-6 oxidation pathway plays a predominant role in the light, whereas the early C-6 oxidation pathway is dominant in the dark [PMID 10982435]. Recent studies suggest that there is a crosstalk between these parallel pathways, implying that they are not totally autonomous. The operation of an early C-22 oxidation branch of the brassinosteroid biosynthetic pathway has also been demonstrated (see brassinosteroid biosynthesis II) [PMID 12376657]. Thus, brassinosteroid biosynthesis pathways are highly networked. The identification of Arabidopsis mutants defective in enzymes of the various branches of the brassinosteroids biosynthesis pathway has been instrumental in the elucidation of the many steps of the biosynthesis of those compounds. Those mutants often display a dwarf phenotype. Although the current evidence indicates that both the early and late C-6 oxidation pathways are common in the plant kingdom, as seen in plants such as rice, pea and zinnia [PMID 11161013, 12223591, 12445121], it appears that in tomato and tobacco the late C-6 oxidation pathway is predominant as endogenous brassinosteroids of these species comprise only members of this branch [PMID 11551544, 10631252, 9990098]. A putative brassinosteroid receptor has been described: BRI1 [PMID 11268216]. Although many of the genes encoding brassinosteroid biosynthetic enzymes have been cloned using brassinosteroid biosynthetic mutants, with the exception of the enzymes encoded by DWF4 and DET2, few have been expressed and purified.
